Urea degradation in Paenirhodobacter hankyongi

Class: Nitrogen metabolism. Proteins placed by automatic annotation (unreviewed entries).

Sub-pathway: CO(2) and NH(3) from urea (urease route)
Step 1 of 1: urease (EC 3.5.1.5). Genes: ureB (DYS74_13760, A0A421BL44), ureC (DYS74_13765, A0A421BLF5), DYS74_07830 (A0A421BQI8), ureC (DYS74_07825, A0A421BQJ2), ureC (DYS74_01405, A0A421BXE0), ureB (DYS74_01400, A0A421BXH9), ureA (DYS74_01395, A0A421BXI3)
  urea + 2 H2O + H(+) = hydrogencarbonate + 2 NH4(+) [RHEA:20557]
